Pyrimidine metabolism in Sphingomonas haloaromaticamans P3
Subsystem of EMBL GEMs Sphingomonas haloaromaticamans P3, a genome-scale metabolic model of Sphingomonas haloaromaticamans P3. It holds 3 reactions and 2 genes.
The model file names no subsystems; reactions are grouped by the subsystem or pathway that their identifiers have in BiGG, VMH, KEGG or MetaCyc, so a group may be only a fragment of its pathway.

- CTP + H+ + H2O => Ammonium + UTP in the cytosol. DCTP deaminase (EC 3.5.4.13), encoded by WP_015457358.1.
- H2O + UTP => H+ + Phosphate + UDP in the cytosol. Nucleoside-triphosphatase (UTP) (EC 3.6.1.5), encoded by WP_070932663.1.
- ITP + Uridine => H+ + IDP + UMP in the cytosol. Uridine kinase (ITP:Uridine) (EC 2.7.1.48), no gene assigned.